2'-deoxymugineic acid phytosiderophore biosynthesis

Organism: Zea mays CML247
Source: MaizeGDB_E2P2_CML247 E2P2 pathway table (computationally predicted pathway/genome database)

Reaction steps:
1. ATP + L-methionine + H2O => S-adenosyl-L-methionine + phosphate + diphosphate (EC 2.5.1.6; S-ADENMETSYN-RXN)
   enzyme: methionine adenosyltransferase, encoded by Zm00023ab134410, Zm00023ab341870, Zm00023ab350540, Zm00023ab365680, Zm00023ab429590
2. S-adenosyl-L-methionine => 3 H+ + L-nicotianamine + 3 S-methyl-5'-thioadenosine (EC 2.5.1.43; 2.5.1.43-RXN)
   enzyme: nicotianamine synthase, encoded by Zm00023ab007400, Zm00023ab015460, Zm00023ab015470, Zm00023ab054840, Zm00023ab224390, Zm00023ab340830, Zm00023ab406860, Zm00023ab406970, Zm00023ab406990, Zm00023ab407010
3. L-nicotianamine + 2-oxoglutarate <=> L-glutamate + 3''-deamino-3''-oxonicotianamine (EC 2.6.1.80; 2.6.1.80-RXN)
   enzyme: nicotianamine aminotransferase, encoded by Zm00023ab116810, Zm00023ab169990, Zm00023ab184260, Zm00023ab207330, Zm00023ab208960, Zm00023ab248160
4. 3''-deamino-3''-oxonicotianamine + NAD(P)H + H+ => 2'-deoxymugineate + NAD(P)+ (EC 1.1.1.285; 1.1.1.285-RXN)
   enzyme: 3''-deamino-3''-oxonicotianamine reductase, encoded by Zm00023ab011220, Zm00023ab026750, Zm00023ab083550, Zm00023ab083570, Zm00023ab104340, Zm00023ab432410, Zm00023ab435970, Zm00023ab435980

Genes (29): Zm00023ab134410, Zm00023ab341870, Zm00023ab350540, Zm00023ab365680, Zm00023ab429590, Zm00023ab007400, Zm00023ab015460, Zm00023ab015470, Zm00023ab054840, Zm00023ab224390, Zm00023ab340830, Zm00023ab406860, Zm00023ab406970, Zm00023ab406990, Zm00023ab407010, Zm00023ab116810, Zm00023ab169990, Zm00023ab184260, Zm00023ab207330, Zm00023ab208960, Zm00023ab248160, Zm00023ab011220, Zm00023ab026750, Zm00023ab083550, Zm00023ab083570, Zm00023ab104340, Zm00023ab432410, Zm00023ab435970, Zm00023ab435980

Identifier: PWY-5912
Synonyms: DMA biosynthesis; Fe acquisition; iron acquisition; strategy II Fe-acquisition
Pathway class: Siderophore and Metallophore Biosynthesis
Linked pathways: 2'-deoxymugineate -> iron reduction and absorption -> Fe(III)-phytosiderophore transport -> hydroxylated mugineic acid phytosiderophore biosynthesis
Expected taxonomic range: Poaceae
Expected taxonomic range: Poaceae
References: PMID 16926158, 18034312, 15781441, 17951455, 11346963

Summary (from the reference record of this pathway):
Higher plants display different mechanisms of iron absorption the dicots and non-grass monocots extrude both protons and reducing substances from the roots and increase ferric reductases activity in the root plasma membrane in response to Fe deficiency referred to as Strategy I or iron reduction and absorption. The graminaceous monocots or Strategy II plants solubilize Fe by secreting phytosiderophores or mugineate's as seen in Fe(III)-phytosiderophore transport. The uptake is said to be facilitated by a putative transporter for the phytosiderophore-ferric Fe(III)-PS complex without a reduction process. The secreted mugineate's solubilize Fe3+ in the rhizosphere and is reabsorbed as Fe(III)-MA complex into the root plasma membrane [PMID 15781441]. Among the grasses rice is the least efficient in Fe uptake and is prone to Fe deficiency. A mutant isolated with a defective nicotianamine transferase 1 NAAT enzyme exhibited higher Fe accumulation, it is shown that the interruption of MA biosynthesis increases the plant's potential to trigger latent Fe-accumulation systems in rice [PMID 17951455]. NAS and NAATactivities have to increase for a corresponding increase in the secretion of MA's in Fe-deficient plants. Metabolic engineering of these enzymes in Fe-deficient crops is a desired goal in agricultural biotechnology. Hordeum vulgare is resistant to Fe deficiency and most of the genes and corresponding enzymes of mugineate biosynthetic pathway have been isolated and characterized [PMID 11346963]. All these enzymes are expressed in roots of Fe-deficient plants.
